Organism: Aspergillus pseudonomiae. Proteins placed by automatic annotation (unreviewed entries).

Sub-pathway: L-leucine from 3-methyl-2-oxobutanoate
Step 2 of 4: 3-isopropylmalate dehydratase (EC 4.2.1.33). Genes: BDV37DRAFT_256815 (A0A5N7D2W2)
  (2R,3S)-3-isopropylmalate = (2S)-2-isopropylmalate [RHEA:32287]
Step 3 of 4: 3-isopropylmalate dehydrogenase (EC 1.1.1.85). Genes: BDV37DRAFT_261369 (A0A5N6HN76), BDV37DRAFT_293035 (A0A5N7DHR1)
  (2R,3S)-3-isopropylmalate + NAD(+) = 4-methyl-2-oxopentanoate + CO2 + NADH [RHEA:32271]

Pathway: L-leucine biosynthesis (amino-acid biosynthesis) in Aspergillus pseudonomiae.
